Organism: Segniliparus rotundus DSM 44985, genome GCF_000092825.1 (Actinomycetota); 4 of 4 orthologous groups of one pathway present.

- SerA, Phosphoglycerate dehydrogenase (COG0111; EC 1.1.1.95): SROT_RS10255 (WP_013138962.1, 531 aa), SROT_RS13170 (WP_013139514.1, 317 aa)
- SerC, Phosphoserine aminotransferase (COG1932; EC 2.6.1.52): SROT_RS00935 (WP_013137125.1, 372 aa)
- SerB, Phosphoserine phosphatase (COG0560; EC 3.1.3.3): SROT_RS06845 (WP_013138285.1, 420 aa), SROT_RS07545 (WP_148223383.1, 269 aa), SROT_RS08215 (WP_013138555.1, 326 aa)
- GlyA, Glycine/serine hydroxymethyltransferase (COG0112; EC 2.1.2.1): SROT_RS12970 (WP_013139477.1, 436 aa)

Pathway or system: Serine biosynthesis.
